Ligand: rln3a
Organism: Danio rerio

Receptors in cell-cell communication lists:
1. rxfp1: listed by CellChatDB, ConnectomeDB2025; RLN signalling; secreted signaling; KEGG: mmu04080; inferred from the human pair; PMID 11809971, 12506116, 15649866, 16411781
2. rxfp2a: listed by CellChatDB, ConnectomeDB2025; RLN signalling; secreted signaling; KEGG: mmu04080; inferred from the human pair; PMID 11809971, 12506116, 15649866, 16411781, 28607406
3. rxfp3: listed by CellChatDB, ConnectomeDB2025; RLN signalling; secreted signaling; KEGG: mmu04080; inferred from the human pair; PMID 16411781, 24641548
4. rxfp2b: listed by CellChatDB; RLN signalling; secreted signaling; KEGG: mmu04080